# Monobactam biosynthesis - Ehrlichia japonica
KEGG pathway ehh00261
Organism: Ehrlichia japonica (Prokaryotes > Bacteria > Alphaproteobacteria > Ehrlichia)
Derived from the reference map by orthology, which does not show that the pathway is active here.
Class: Metabolism > Biosynthesis of other secondary metabolites

Reactions:
- L-Aspartate => 4-Phospho-L-aspartate. ATP + L-Aspartate <=> ADP + 4-Phospho-L-aspartate (R00480, EC 2.7.2.4). Catalysed by aspartate kinase: EHF_0167.
- Pyruvate + L-Aspartate 4-semialdehyde => (2S,4S)-4-Hydroxy-2,3,4,5-tetrahydrodipicolinate. L-Aspartate 4-semialdehyde + Pyruvate <=> (2S,4S)-4-Hydroxy-2,3,4,5-tetrahydrodipicolinate + H2O (R10147, EC 4.3.3.7). Catalysed by 4-hydroxy-tetrahydrodipicolinate synthase: dapA (EHF_0727).
- (2S,4S)-4-Hydroxy-2,3,4,5-tetrahydrodipicolinate => 2,3,4,5-Tetrahydrodipicolinate. 2,3,4,5-Tetrahydrodipicolinate + NAD+ + H2O <=> (2S,4S)-4-Hydroxy-2,3,4,5-tetrahydrodipicolinate + NADH + H+ (R04198, EC 1.17.1.8). Catalysed by 4-hydroxy-tetrahydrodipicolinate reductase: dapB (EHF_0387).
- (2S,4S)-4-Hydroxy-2,3,4,5-tetrahydrodipicolinate => 2,3,4,5-Tetrahydrodipicolinate. 2,3,4,5-Tetrahydrodipicolinate + NADP+ + H2O <=> (2S,4S)-4-Hydroxy-2,3,4,5-tetrahydrodipicolinate + NADPH + H+ (R04199, EC 1.17.1.8). Catalysed by 4-hydroxy-tetrahydrodipicolinate reductase: dapB.

Other genes on the map:
- asd (EHF_0014): aspartate-semialdehyde dehydrogenase [K00133; EC 1.2.1.11]
